MapMan bin: Vesicle trafficking > endocytic trafficking > Retromer-mediated protein recycling > Retromer complex > component VPS26
Species: Arabidopsis thaliana
Database: MapMan bin assignment (PLAZA 5.0)
Identifier: 22.4.2.1.3
Parent bin: Vesicle trafficking > endocytic trafficking > Retromer-mediated protein recycling > Retromer complex

Genes assigned to this bin (2):
- VPS26B (vacuolar protein sorting 26B)
- VPS26A (vacuolar protein sorting 26A)
